A KEGG organism pathway
Organism: Tenacibaculum maritimum (Prokaryotes > Bacteria > Bacteroidota > Tenacibaculum)
Projected from a reference pathway through KEGG orthologs, so not all of it need apply to this organism.

[Reaction sequence 1 (genes listed for only part of it)]
1. 3-Phospho-D-glycerate => 3-Phosphonooxypyruvate. 3-Phospho-D-glycerate + NAD+ <=> 3-Phosphonooxypyruvate + NADH + H+ (R01513, EC 1.1.1.95). Catalysed by D-3-phosphoglycerate dehydrogenase / 2-oxoglutarate reductase: serA3 (MARIT_3086), serA2 (MARIT_1453), serBA (MARIT_1039).
2. 3-Phosphonooxypyruvate => O-Phospho-L-serine. O-Phospho-L-serine + 2-Oxoglutarate <=> 3-Phosphonooxypyruvate + L-Glutamate (R04173, EC 2.6.1.52). Catalysed by phosphoserine aminotransferase: serC (MARIT_1454).
3. O-Phospho-L-serine => L-Serine. Reaction R00582. No gene is listed for this step.

[Reaction sequence 2 (genes listed for only part of it)]
1. Formaldehyde => Glycerone. Reaction R01440. No gene is listed for this step.
2. Glycerone => Glycerone phosphate. Reaction R01011. No gene is listed for this step.
3. Glycerone phosphate <=> D-Fructose 1,6-bisphosphate. D-Fructose 1,6-bisphosphate <=> Glycerone phosphate + D-Glyceraldehyde 3-phosphate (R01068, EC 4.1.2.13). Catalysed by fructose-bisphosphate aldolase, class II: fbaA (MARIT_2642).
4. D-Fructose 1,6-bisphosphate => D-Fructose 6-phosphate. D-Fructose 1,6-bisphosphate + H2O <=> D-Fructose 6-phosphate + Orthophosphate (R00762, EC 3.1.3.11). Catalysed by fructose-1,6-bisphosphatase I: fbp (MARIT_3106).

[Further reactions]
* Glycine => L-Serine. 5,10-Methylenetetrahydrofolate + Glycine + H2O <=> Tetrahydrofolate + L-Serine (R00945, EC 2.1.2.1). Catalysed by glycine hydroxymethyltransferase: glyA (MARIT_1576).
* L-Serine => Hydroxypyruvate. L-Serine + Glyoxylate <=> Hydroxypyruvate + Glycine (R00588, EC 2.6.1.45). Catalysed by alanine-glyoxylate transaminase / serine-glyoxylate transaminase / serine-pyruvate transaminase: MARIT_2551.
* 2-Phospho-D-glycerate <=> Phosphoenolpyruvate. 2-Phospho-D-glycerate <=> Phosphoenolpyruvate + H2O (R00658, EC 4.2.1.11). Catalysed by enolase 1/2/3: eno (MARIT_2337).
* Oxaloacetate => (S)-Malate. (S)-Malate + NAD+ <=> Oxaloacetate + NADH + H+ (R00342, EC 1.1.1.37). Catalysed by malate dehydrogenase: mdh (MARIT_0889).
* Coenzyme M 7-mercaptoheptanoylthreonine-phosphate heterodisulfide => Coenzyme B + Coenzyme M. Coenzyme M 7-mercaptoheptanoylthreonine-phosphate heterodisulfide + Dihydromethanophenazine <=> Coenzyme B + Coenzyme M + Methanophenazine (R04540, EC 1.8.98.1). Catalysed by heterodisulfide reductase subunit D: MARIT_1250.
* Acetate <=> Acetyl-CoA. ATP + Acetate + CoA <=> AMP + Diphosphate + Acetyl-CoA (R00235, EC 6.2.1.1). Catalysed by acetyl-CoA synthetase: acs (MARIT_1369).
* (2R)-3-Sulfolactate => 3-Sulfopyruvate. (2R)-3-Sulfolactate + NAD+ <=> 3-Sulfopyruvate + NADH + H+ (R07136, EC 1.1.1.37). Catalysed by malate dehydrogenase: mdh.
* D-Fructose 6-phosphate => D-Fructose 1,6-bisphosphate. ATP + D-Fructose 6-phosphate <=> ADP + D-Fructose 1,6-bisphosphate (R00756, EC 2.7.1.11). Catalysed by 6-phosphofructokinase 1: pfkA (MARIT_1241).
* L-Serine => 5,10-Methylenetetrahydromethanopterin. L-Serine + 5,6,7,8-Tetrahydromethanopterin <=> 5,10-Methylenetetrahydromethanopterin + Glycine + H2O (R09099, EC 2.1.2.1). Catalysed by glycine hydroxymethyltransferase: glyA.
* 2-Phospho-D-glycerate <=> 3-Phospho-D-glycerate (R01518, EC 5.4.2.12). Catalysed by 2,3-bisphosphoglycerate-independent phosphoglycerate mutase: gpmI (MARIT_0409).
* Trimethylamine N-oxide => Trimethylamine. Trimethylamine + 2 Ferricytochrome c + H2O <=> Trimethylamine N-oxide + 2 Ferrocytochrome c + 2 H+ (R02560, EC 1.7.2.3). Catalysed by trimethylamine-N-oxide reductase (cytochrome c): MARIT_0411.

The pathway described above: Methane metabolism - Tenacibaculum maritimum
KEGG pathway tmar00680
Class: Metabolism > Energy metabolism
